Propanoate metabolism in Mycobacterium senuense DSM 44999
Subsystem of EMBL GEMs Mycobacterium senuense DSM 44999, a genome-scale metabolic model of Mycobacterium senuense DSM 44999. It holds 3 reactions and 9 genes.
The model file names no subsystems; reactions are grouped by the subsystem or pathway that their identifiers have in BiGG, VMH, KEGG or MetaCyc, so a group may be only a fragment of its pathway.

reaction | equation | compartment | EC | gene rule | PMID
ACS2: Acetyl-CoA synthase (propionate) | ATP + CoA + Propionate (n-C3:0) => AMP + Propanoyl-CoA + Diphosphate | cytosol | 6.2.1.17 | WP_085085624.1 | -
PPCOAC: Propionyl-CoA carboxylase | ATP + Bicarbonate + Propanoyl-CoA => ADP + H+ + (S)-Methylmalonyl-CoA + Phosphate | cytosol | 6.4.1.3 | (WP_085081772.1 and WP_085085347.1) or (WP_085082526.1 and WP_085082592.1) or (WP_085082526.1 and WP_085085124.1) or (WP_085082592.1 and WP_085083397.1) or (WP_085082782.1 and WP_085083395.1) | -
MMTSAO: (S)-Methylmalonate semialdehyde:NAD+ oxidoreductase (CoA-propanoylating) | CoA + NAD+ + (S)-Methylmalonate semialdehyde => CO2 + NADH + Propanoyl-CoA | cytosol | 1.2.1.27 | - | -

Genes: WP_085085624.1, WP_085081772.1, WP_085085347.1, WP_085082526.1, WP_085082592.1, WP_085085124.1, WP_085083397.1, WP_085082782.1, WP_085083395.1